MapMan bin: Cell cycle organisation > cytokinesis > cell-plate formation > cell plate maturation factor (AIR9)
Species: Malus domestica
Database: MapMan bin assignment (PLAZA 5.0)
Identifier: 13.4.2.5
Parent bin: Cell cycle organisation > cytokinesis > cell-plate formation

Genes assigned to this bin (2):
- MD05G1274500
- MD10G1254200
